Betaine biosynthesis via choline pathway in Colwellia demingiae

Class: Amine and polyamine biosynthesis. Proteins placed by automatic annotation (unreviewed entries).

Sub-pathway: betaine aldehyde from choline (cytochrome c reductase route)
Step 1 of 1: choline dehydrogenase (EC 1.1.99.1). Genes: betA (ESZ36_21965, A0A5C6Q4Y0), betA (ESZ36_06805, A0A5C6QKB8)
  choline + A = betaine aldehyde + AH2 [RHEA:17433]

Not placed at a step:
Other members. Genes: betI (ESZ36_21955, A0A5C6Q3Z3), betI (ESZ36_06815, A0A5C6QLU3)
